RNA degradation - Anabaena sp. WA102
KEGG pathway awa03018
Organism: Anabaena sp. WA102 (Prokaryotes > Bacteria > Cyanobacteriota > Anabaena)
Projected from a reference pathway through KEGG orthologs, so not all of it need apply to this organism.
Class: Genetic Information Processing > Folding, sorting and degradation

The correct processing, quality control and turnover of cellular RNA molecules are critical to many aspects in the expression of genetic information. In eukaryotes, two major pathways of mRNA decay exist and both pathways are initiated by poly(A) shortening of the mRNA. In the 5' to 3' pathway, this is followed by decapping which then permits the 5' to 3' exonucleolytic degradation of transcripts. In the 3' to 5' pathway, the exosome, a large multisubunit complex, plays a key role. The exosome exists in archaeal cells, too. In bacteria, endoribonuclease E, a key enzyme involved in RNA decay and processing, organizes a protein complex called degradosome. RNase E or R interacts with the phosphate-dependent exoribonuclease polynucleotide phosphorylase, DEAD-box helicases, and additional factors in the RNA-degrading complex.

[Genes]
AA650_09765: ribonuclease E [K08300; EC 3.1.26.12]
eno (AA650_11170): enolase [K01689; EC 4.2.1.11]
AA650_09170: polynucleotide phosphorylase [K00962; EC 2.7.7.8]
AA650_13305: RNA helicase [K11927; EC 5.6.2.7]
AA650_01060: iron ABC transporter substrate-binding protein [K12573; EC 3.1.13.1]
AA650_20645: RNA helicase [K05592; EC 5.6.2.7]
AA650_02375: ATP-dependent DNA helicase [K03654; EC 5.6.2.4]
AA650_01190: ATP-dependent DNA helicase RecQ [K03654; EC 5.6.2.4]
AA650_22365: ribonuclease J [K12574; EC 3.1.-.-]
AA650_00045: molecular chaperone DnaK [K04043]
AA650_02305: molecular chaperone DnaK [K04043]
AA650_16950: molecular chaperone DnaK [K04043]
AA650_01895: Heat shock protein 70 [K04043]
groEL (AA650_23310): molecular chaperone GroEL [K04077; EC 5.6.1.7]
AA650_16605: molecular chaperone GroEL [K04077; EC 5.6.1.7]
AA650_13270: hypothetical protein [K03666]
AA650_02670: polyphosphate kinase [K00937; EC 2.7.4.1]
